A KEGG organism pathway
Organism: Metamycoplasma arthritidis (Prokaryotes > Bacteria > Mycoplasmatota > Metamycoplasma)
Genes are placed on KEGG's reference pathway by orthology. The organism may not use every step.

Genes:
* rpsA (MARTH_orf107): ribosomal protein S1 [K02945]
* rpsB (MARTH_orf061): ribosomal protein S2 [K02967]
* rpsC (MARTH_orf436): ribosomal protein S3 [K02982]
* rpsD (MARTH_orf682): ribosomal protein S4 [K02986]
* rpsE (MARTH_orf423): ribosomal protein S5 [K02988]
* rpsF (MARTH_orf696): ribosomal protein S6 [K02990]
* rpsG (MARTH_orf313): ribosomal protein S7 [K02992]
* rpsH (MARTH_orf428): ribosomal protein S8 [K02994]
* rpsI (MARTH_orf385): ribosomal protein S9 [K02996]
* rpsJ (MARTH_orf446): ribosomal protein S10 [K02946]
* rpsK (MARTH_orf412): ribosomal protein S11 [K02948]
* rpsL (MARTH_orf315): ribosomal protein S12 [K02950]
* rpsM (MARTH_orf414): ribosomal protein S13 [K02952]
* rpsN (MARTH_orf429): ribosomal protein S14 [K02954]
* rpsO (MARTH_orf369): ribosomal protein S15 [K02956]
* rpsP (MARTH_orf245): ribosomal protein S16 [K02959]
* rpsQ (MARTH_orf433): ribosomal protein S17 [K02961]
* rpsR (MARTH_orf694): ribosomal protein S18 [K02963]
* rpsS (MARTH_orf439): ribosomal protein S19 [K02965]
* rpsT (MARTH_orf244): ribosomal protein S20 [K02968]
* rplA (MARTH_orf143): ribosomal protein L1 [K02863]
* rplB (MARTH_orf440): ribosomal protein L2 [K02886]
* rplC (MARTH_orf444): ribosomal protein L3 [K02906]
* rplD2 (MARTH_orf442): ribosomal protein L4 [K02926]
* rplE (MARTH_orf430): ribosomal protein L5 [K02931]
* rplF (MARTH_orf426): ribosomal protein L6 [K02933]
* rplL (MARTH_orf211): ribosomal protein L7/L12 [K02935]
* rplI (MARTH_orf691): ribosomal protein L9 [K02939]
* rplJ (MARTH_orf208): ribosomal protein L10 [K02864]
* rplK (MARTH_orf144): ribosomal protein L11 [K02867]
* rplM (MARTH_orf386): ribosomal protein L13 [K02871]
* rplN (MARTH_orf432): ribosomal protein L14 [K02874]
* rplO (MARTH_orf422): ribosomal protein L15 [K02876]
* rplP (MARTH_orf435): ribosomal protein L16 [K02878]
* rplQ (MARTH_orf409): ribosomal protein L17 [K02879]
* rplR (MARTH_orf425): ribosomal protein L18 [K02881]
* rplS (MARTH_orf247): ribosomal protein L19 [K02884]
* rplT (MARTH_orf194): ribosomal protein L20 [K02887]
* rplU (MARTH_orf326): ribosomal protein L21 [K02888]
* rplV (MARTH_orf438): ribosomal protein L22 [K02890]
* rplW (MARTH_orf441): ribosomal protein L23 [K02892]
* rplX (MARTH_orf431): ribosomal protein L24 [K02895]
* rpmA (MARTH_orf327): ribosomal protein L27 [K02899]
* rpmB (MARTH_orf005): ribosomal protein L28 [K02902]
* rpmC (MARTH_orf434): ribosomal protein L29 [K02904]
* rpmE (MARTH_orf449): ribosomal protein L31 [K02909]
* rpmF (MARTH_orf408): ribosomal protein L32 [K02911]
* rpmG1 (MARTH_orf096): ribosomal protein L33 [K02913]
* rpmG2 (MARTH_orf336): ribosomal protein L33 [K02913]
* rpmH (MARTH_orf883): ribosomal protein L34 [K02914]
* rpmI (MARTH_orf193): ribosomal protein L35 [K02916]
* rpmJ (MARTH_orf415): ribosomal protein L36 [K02919]
* MARTH_R05: 16S ribosomal RNA [K01977]
* MARTH_R06: 23S ribosomal RNA [K01980]
* rrfA (MARTH_R30): 5S ribosomal RNA [K01985]

Name of this pathway: Ribosome - Metamycoplasma arthritidis
KEGG pathway mat03010
Class: Genetic Information Processing > Translation
